Nitrogen metabolism in Clostridium cylindrosporum DSM 605
Subsystem of EMBL GEMs Clostridium cylindrosporum DSM 605, a genome-scale metabolic model of Clostridium cylindrosporum DSM 605. It holds 4 reactions and 2 genes.
The model file names no subsystems; reactions are grouped by the subsystem or pathway that their identifiers have in BiGG, VMH, KEGG or MetaCyc, so a group may be only a fragment of its pathway.

reaction | equation | compartment | EC | gene rule | PMID
ALLTN: Allantoinase | Allantoin + H2O → Allantoate + H+ | cytosol | 3.5.2.5 | WP_048570212.1 | -
N2OR: Nitrous oxide reductase (nadh) | H+ + Nitrous oxide + NADH → H2O + NAD+ + Nitrogen | cytosol | 1.7.99.6 | WP_048571387.1 | -
NTRIR4pp: Nitrite Reductase (Menaquinole-8, periplasm) | 3 Menaquinol 8 [cytosol] + 2 H+ [periplasm] + Nitrite [periplasm] → 3 Menaquinone 8 [cytosol] + 2 H2O [periplasm] + Ammonium [periplasm] | several | - | - | -
UGLYCH: Ureidoglycolate hydrolase | 2 H+ + H2O + (-)-Ureidoglycolate → CO2 + Glyoxylate + 2 Ammonium | cytosol | 3.5.3.19 | - | -